Organism: Tepidimonas alkaliphilus. Proteins placed by automatic annotation (unreviewed entries).

Sub-pathway: L-valine from pyruvate
Step 1 of 4: acetolactate synthase (EC 2.2.1.6). Genes: ilvH (Talka_00333, A0A554WDK3), ilvI (Talka_00332, A0A554WDK8)
  2 pyruvate + H(+) = (2S)-2-acetolactate + CO2 [RHEA:25249]
Step 2 of 4: ketol-acid reductoisomerase (NADP(+)) (EC 1.1.1.86); ketol-acid reductoisomerase [NAD(P)(+)] (EC 1.1.1.383). Genes: ilvC (Talka_00334, A0A554WDM2)
  (2R)-2,3-dihydroxy-3-methylbutanoate + NADP(+) = (2S)-2-acetolactate + NADPH + H(+) [RHEA:22068]
  (2R,3R)-2,3-dihydroxy-3-methylpentanoate + NADP(+) = (S)-2-ethyl-2-hydroxy-3-oxobutanoate + NADPH + H(+) [RHEA:13493]
Step 3 of 4: dihydroxy-acid dehydratase (EC 4.2.1.9). Genes: ilvD (Talka_01755, A0A554W5Y1)
  (2R)-2,3-dihydroxy-3-methylbutanoate = 3-methyl-2-oxobutanoate + H2O [RHEA:24809]
  (2R,3R)-2,3-dihydroxy-3-methylpentanoate = (S)-3-methyl-2-oxopentanoate + H2O [RHEA:27694]
Step 4 of 4: branched-chain-amino-acid transaminase (EC 2.6.1.42). Genes: ilvE (Talka_02074, A0A554W4S2)
  L-isoleucine + 2-oxoglutarate = (S)-3-methyl-2-oxopentanoate + L-glutamate [RHEA:24801]
  L-leucine + 2-oxoglutarate = 4-methyl-2-oxopentanoate + L-glutamate [RHEA:18321]
  L-valine + 2-oxoglutarate = 3-methyl-2-oxobutanoate + L-glutamate [RHEA:24813]

Pathway: L-valine biosynthesis (amino-acid biosynthesis) in Tepidimonas alkaliphilus.
